# Polycyclic aromatic hydrocarbon degradation - Tardiphaga alba
KEGG pathway talz00624
Organism: Tardiphaga alba (Prokaryotes > Bacteria > Alphaproteobacteria > Tardiphaga)
Genes are placed on KEGG's reference pathway by orthology. The organism may not use every step.
Class: Metabolism > Xenobiotics biodegradation and metabolism

Reactions
  3,4-Dihydroxybenzoate => 3-Carboxy-cis,cis-muconate. 3,4-Dihydroxybenzoate + Oxygen <=> 3-Carboxy-cis,cis-muconate (R01631, EC 1.13.11.3). Catalysed by protocatechuate 3,4-dioxygenase, alpha subunit: pcaG (RPMA_05140); protocatechuate 3,4-dioxygenase, beta subunit: pcaH (RPMA_05145).
  Fluorene => Fluoren-9-ol. Fluorene + Oxygen + NADH + H+ <=> Fluoren-9-ol + NAD+ + H2O (R05422, EC 1.14.12.12, 1.14.12.-). Catalysed by naphthalene 1,2-dioxygenase ferredoxin component: RPMA_26285.
  Fluorene => (+)-(3S,4R)-cis-3,4-Dihydroxy-3,4-dihydrofluorene. Fluorene + Oxygen + NADH + H+ <=> (+)-(3S,4R)-cis-3,4-Dihydroxy-3,4-dihydrofluorene + NAD+ (R05423, EC 1.14.12.12). Catalysed by naphthalene 1,2-dioxygenase ferredoxin component: RPMA_26285.
  Anthracene => Anthracene-cis-1,2-dihydrodiol. Anthracene + Oxygen + NADH + H+ <=> Anthracene-cis-1,2-dihydrodiol + NAD+ (R07704, EC 1.14.12.12). Catalysed by naphthalene 1,2-dioxygenase ferredoxin component: RPMA_26285.
  Benzo[a]pyrene => Benzo[a]pyrene-cis-9,10-dihydrodiol. Benzo[a]pyrene + Oxygen + NADH + H+ <=> Benzo[a]pyrene-cis-9,10-dihydrodiol + NAD+ (R09159, EC 1.14.12.12). Catalysed by naphthalene 1,2-dioxygenase ferredoxin component: RPMA_26285.
